L-arginine biosynthesis in Succinivibrio dextrinosolvens DSM 3072

Class: Amino-acid biosynthesis. Proteins placed by automatic annotation (unreviewed entries).

Sub-pathway: N(2)-acetyl-L-ornithine from L-glutamate
Step 2 of 4: acetylglutamate kinase (EC 2.7.2.8). Genes: argB (SAMN02745213_01019, A0A1T4V7W3)
  N-acetyl-L-glutamate + ATP = N-acetyl-L-glutamyl 5-phosphate + ADP [RHEA:14629]
Step 3 of 4: N-acetyl-gamma-glutamyl-phosphate reductase (EC 1.2.1.38). Genes: argC (SAMN02745213_01020, A0A1T4V877)
  N-acetyl-L-glutamate 5-semialdehyde + phosphate + NADP(+) = N-acetyl-L-glutamyl 5-phosphate + NADPH + H(+) [RHEA:21588]

Sub-pathway: carbamoyl phosphate from bicarbonate
Step 1 of 1: carbamoyl-phosphate synthase (glutamine-hydrolyzing) (EC 6.3.5.5). Genes: carA (SAMN02745213_01509, A0A1T4VGS2)
  hydrogencarbonate + L-glutamine + 2 ATP + H2O = carbamoyl phosphate + L-glutamate + 2 ADP + phosphate + 2 H(+) [RHEA:18633]
  L-glutamine + H2O = L-glutamate + NH4(+) [RHEA:15889]
Step 1 of 1: carbamoyl-phosphate synthase (glutamine-hydrolyzing) (EC 6.3.5.5); carbamoyl-phosphate synthase (ammonia) (EC 6.3.4.16). Genes: carB (SAMN02745213_01510, A0A1T4VI08)
  hydrogencarbonate + L-glutamine + 2 ATP + H2O = carbamoyl phosphate + L-glutamate + 2 ADP + phosphate + 2 H(+) [RHEA:18633]
  hydrogencarbonate + NH4(+) + 2 ATP = carbamoyl phosphate + 2 ADP + phosphate + 2 H(+) [RHEA:18029]

Sub-pathway: L-arginine from L-ornithine and carbamoyl phosphate
Step 2 of 3: argininosuccinate synthase (EC 6.3.4.5). Genes: argG (SAMN02745213_00184, A0A1T4UX43)
  L-citrulline + L-aspartate + ATP = 2-(N(omega)-L-arginino)succinate + AMP + diphosphate + H(+) [RHEA:10932]
Step 3 of 3: argininosuccinate lyase (EC 4.3.2.1). Genes: argH (SAMN02745213_00185, A0A1T4UX78)
  2-(N(omega)-L-arginino)succinate = fumarate + L-arginine [RHEA:24020]
